MapMan bin: Protein modification > lipidation > Cys-linked S-acylation > group-C protein S-acyltransferase activities > protein S-acyltransferase (PAT22)
Species: Manihot esculenta
Database: MapMan bin assignment (MapMan store resource 540)
Identifier: 18.3.3.3.3
Parent bin: Protein modification > lipidation > Cys-linked S-acylation > group-C protein S-acyltransferase activities

Genes assigned to this bin (2):
- LOC110625177 (probable protein S-acyltransferase 22)
- LOC110615636 (probable protein S-acyltransferase 22)
